# Homologous recombination - Natrinema longum
KEGG pathway hlo03440
Organism: Natrinema longum (Prokaryotes > Archaea > Methanobacteriota > Natrinema)
Projected from a reference pathway through KEGG orthologs, so not all of it need apply to this organism.
Class: Genetic Information Processing > Replication and repair

Genes:
* J0X27_08785: DHH family phosphoesterase [K07462; EC 3.1.-.-]
* J0X27_06260: single-stranded DNA binding protein [K07466]
